# Pantothenate and CoA biosynthesis - Nocardioidaceae bacterium TYQ2
KEGG pathway nbt00770
Organism: Nocardioidaceae bacterium TYQ2 (Prokaryotes > Bacteria > Actinomycetota > unclassified Nocardioidaceae)
Derived from the reference map by orthology, which does not show that the pathway is active here.
Class: Metabolism > Metabolism of cofactors and vitamins

Coenzyme A biosynthesis, pantothenate => CoA (module M00120, complete in this genome):
1. Pantothenate => D-4'-Phosphopantothenate. ATP + Pantothenate <=> ADP + D-4'-Phosphopantothenate (R03018, EC 2.7.1.33). Catalysed by type I pantothenate kinase: coaA (KLP28_05000).
2. D-4'-Phosphopantothenate => (R)-4'-Phosphopantothenoyl-L-cysteine. CTP + D-4'-Phosphopantothenate + L-Cysteine <=> CMP + Diphosphate + (R)-4'-Phosphopantothenoyl-L-cysteine (R04231, EC 6.3.2.5). Catalysed by phosphopantothenoylcysteine decarboxylase / phosphopantothenate---cysteine ligase: coaBC (KLP28_00065).
3. (R)-4'-Phosphopantothenoyl-L-cysteine => Pantetheine 4'-phosphate. (R)-4'-Phosphopantothenoyl-L-cysteine <=> Pantetheine 4'-phosphate + CO2 (R03269, EC 4.1.1.36). Catalysed by phosphopantothenoylcysteine decarboxylase / phosphopantothenate---cysteine ligase: coaBC.
4. Pantetheine 4'-phosphate <=> Dephospho-CoA. ATP + Pantetheine 4'-phosphate <=> Diphosphate + Dephospho-CoA (R03035, EC 2.7.7.3). Catalysed by pantetheine-phosphate adenylyltransferase: coaD (KLP28_01210).
5. Dephospho-CoA => CoA. ATP + Dephospho-CoA <=> ADP + CoA (R00130, EC 2.7.1.24). Catalysed by dephospho-CoA kinase: coaE (KLP28_01820).

Pantothenate biosynthesis, valine/L-aspartate => pantothenate (module M00119, partly present):
1. L-Valine <=> 3-Methyl-2-oxobutanoic acid. L-Valine + 2-Oxoglutarate <=> 3-Methyl-2-oxobutanoic acid + L-Glutamate (R01214, EC 2.6.1.42). Catalysed by branched-chain amino acid aminotransferase: KLP28_00435, KLP28_01445.
2. 3-Methyl-2-oxobutanoic acid => 2-Dehydropantoate. 5,10-Methylenetetrahydrofolate + 3-Methyl-2-oxobutanoic acid + H2O <=> Tetrahydrofolate + 2-Dehydropantoate (R01226, EC 2.1.2.11). Catalysed by 3-methyl-2-oxobutanoate hydroxymethyltransferase: panB (KLP28_03100).
3. 2-Dehydropantoate <=> (R)-Pantoate. Reaction R02472. No gene is listed for this step.
4. New starting compound: L-Aspartate => beta-Alanine. L-Aspartate <=> beta-Alanine + CO2 (R00489, EC 4.1.1.11). Catalysed by aspartate 1-decarboxylase: KLP28_05210.
5. (R)-Pantoate + beta-Alanine => Pantothenate. ATP + (R)-Pantoate + beta-Alanine <=> AMP + Diphosphate + Pantothenate (R02473, EC 6.3.2.1). Catalysed by pantoate--beta-alanine ligase: panC (KLP28_05215).

Further reactions:
CoA + Apo-[acyl-carrier protein] => Acyl-carrier protein + Adenosine 3',5'-bisphosphate. CoA + Apo-[acyl-carrier protein] <=> Adenosine 3',5'-bisphosphate + Acyl-carrier protein (R01625, EC 2.7.8.7). Catalysed by holo-[acyl-carrier protein] synthase: KLP28_04990, KLP28_15000.
Pyruvate => (S)-2-Acetolactate. (S)-2-Acetolactate + CO2 <=> 2 Pyruvate (R00226, EC 2.2.1.6). Catalysed by acetolactate synthase I/II/III large subunit: KLP28_01520; acetolactate synthase I/III small subunit: ilvN (KLP28_01515).
(S)-2-Acetolactate => (R)-2,3-Dihydroxy-3-methylbutanoate. (R)-2,3-Dihydroxy-3-methylbutanoate + NADP+ <=> (S)-2-Acetolactate + NADPH + H+ (R04439, EC 1.1.1.86). Catalysed by ketol-acid reductoisomerase: ilvC (KLP28_01510).
(R)-2,3-Dihydroxy-3-methylbutanoate => 3-Methyl-2-oxobutanoic acid. (R)-2,3-Dihydroxy-3-methylbutanoate <=> 3-Methyl-2-oxobutanoic acid + H2O (R04441, EC 4.2.1.9). Catalysed by dihydroxy-acid dehydratase: ilvD (KLP28_01570).
5,6-Dihydrouracil => 3-Ureidopropionate. 5,6-Dihydrouracil + H2O <=> 3-Ureidopropionate (R02269, EC 3.5.2.2). Catalysed by dihydropyrimidinase: KLP28_13030.
Pantetheine => Pantetheine 4'-phosphate. ATP + Pantetheine <=> ADP + Pantetheine 4'-phosphate (R02971, EC 2.7.1.33). Catalysed by type I pantothenate kinase: coaA.
N-((R)-Pantothenoyl)-L-cysteine => (R)-4'-Phosphopantothenoyl-L-cysteine. ATP + N-((R)-Pantothenoyl)-L-cysteine <=> ADP + (R)-4'-Phosphopantothenoyl-L-cysteine (R04391, EC 2.7.1.33). Catalysed by type I pantothenate kinase: coaA.

Modules complete in this genome:
Valine/isoleucine biosynthesis, pyruvate => valine / 2-oxobutanoate => isoleucine (M00019)
Coenzyme A biosynthesis, pantothenate => CoA (M00120)
